Alternate Carbon Metabolism in Isoptericola dokdonensis DS 3
Subsystem of EMBL GEMs Isoptericola dokdonensis DS 3, a genome-scale metabolic model of Isoptericola dokdonensis DS 3. It holds 84 reactions and 68 genes.
The model file names no subsystems; reactions are grouped by the subsystem or pathway that their identifiers have in BiGG, VMH, KEGG or MetaCyc, so a group may be only a fragment of its pathway.

- H2O + 2-Hydroxyhepta-2-4-dienedioate -> 2,4-Dihydroxyhept-2-enedioate in the cytosol. 2hh24dd hydratase, encoded by WP_068205254.1.
- 2,4-Dihydroxyhept-2-enedioate -> Pyruvate + Succinic semialdehyde in the cytosol. 2,4-dihydroxyhept-2-ene-1,7-dioic acid aldolase (EC 4.1.2.52), encoded by WP_068203185.1.
- Methylisocitrate <-> Pyruvate + Succinate in the cytosol. Methylisocitrate lyase (EC 4.1.3.30), encoded by WP_068204428.1.
- 5-Dehydro-D-gluconate + H+ + NADPH <-> D-Gluconate + NADP+ in the cytosol. 5-dehydro-D-gluconate reductase (EC 1.1.1.69), encoded by WP_068201459.1.
- ATP + D-Gluconate -> 6-Phospho-D-gluconate + ADP + H+ in the cytosol. Gluconokinase (EC 2.7.1.12), encoded by WP_083973044.1.
- N-Acetyl-D-glucosamine 6-phosphate + H2O -> Acetate + D-Glucosamine 6-phosphate in the cytosol. N-acetylglucosamine-6-phosphate deacetylase (EC 3.5.1.25), encoded by WP_068204481.1.
- D-Glucosamine 6-phosphate + H2O -> D-Fructose 6-phosphate + Ammonium in the cytosol. Glucosamine-6-phosphate deaminase (EC 3.5.99.6), encoded by WP_068202207.1.
- D-Fructose 6-phosphate + H2O -> D-Fructose + Phosphate in the cytosol. D-fructose 6-phosphate phosphatase, encoded by WP_068203022.1.
- ATP + D-Fructose -> ADP + D-Fructose 6-phosphate + H+ in the cytosol. Hexokinase (D-fructose:ATP) (EC 2.7.1.4), encoded by WP_068202330.1.
- D-Mannose 6-phosphate <-> D-Fructose 6-phosphate in the cytosol. Mannose-6-phosphate isomerase (EC 5.3.1.8), encoded by WP_083973646.1.
- D-Glucose <-> D-Fructose in the cytosol. Xylose isomerase (EC 5.3.1.5), encoded by WP_068203965.1.
- D-Glyceraldehyde + H+ + NADH <-> Glycerol + NAD+ in the cytosol. Alcohol dehydrogenase (glycerol) (EC 1.1.1.72), no gene assigned.
- ATP + Glycerol -> ADP + Glycerol 3-phosphate + H+ in the cytosol. Glycerol kinase (EC 2.7.1.30), encoded by WP_068202629.1.
- Glycerol 3-phosphate + H2O -> Glycerol + Phosphate in the cytosol. Glycerol-3-phosphatase (EC 3.1.3.21), encoded by WP_068203022.1.
- H2O + NAD+ + Phenylacetaldehyde <-> 2 H+ + NADH + Phenylacetic acid in the cytosol. Aldehyde dehydrogenase (phenylacetaldehyde, NAD) (EC 1.2.1.5), encoded by WP_068203106.1.
- H2O + NADP+ + Propanal -> 2 H+ + NADPH + Propionate (n-C3:0) in the cytosol. Aldehyde dehydrogenase (propanal, NADP), encoded by WP_068202349.1.
- Butanal + H2O + NAD+ -> Butyrate (n-C4:0) + 2 H+ + NADH in the cytosol. Aldehyde dehydrogenase (butanal, NAD), encoded by WP_068203358.1.
- Butanal + H2O + Ferredoxin (oxidized form 4:2) <-> Butyrate (n-C4:0) + 3 H+ + Ferredoxin (reduced form 4:2) in the cytosol. Butyraldehyde:ferredoxin oxidoreductase, no gene assigned.
- Allantoate + 2 H+ + 2 H2O -> CO2 + 2 Ammonium + (-)-Ureidoglycolate in the cytosol. Allantoate amidohydrolase (EC 3.5.3.9), encoded by WP_068202169.1.
- L-Arabinose <-> L-Ribulose in the cytosol. L-arabinose isomerase (EC 5.3.1.4), encoded by WP_068202401.1.
- ATP + L-Ribulose -> ADP + H+ + L-Ribulose 5-phosphate in the cytosol. L-ribulokinase (L-ribulose) (EC 2.7.1.16), encoded by WP_068205106.1.
- L-Ribulose 5-phosphate <-> D-Xylulose 5-phosphate in the cytosol. L-ribulose-phosphate 4-epimerase (EC 5.1.3.4), encoded by WP_068202402.1.
- L-Arginine + H2O -> L-Citrulline + Ammonium in the cytosol. Arginine deiminase (EC 3.5.3.6), encoded by WP_068203035.1 or WP_068203343.1.
- ATP + Deoxyribose -> 2-Deoxy-D-ribose 5-phosphate + ADP + H+ in the cytosol. Deoxyribokinase (EC 2.7.1.15), encoded by WP_068202654.1.
- 2-Deoxy-D-ribose 5-phosphate -> Acetaldehyde + Glyceraldehyde 3-phosphate in the cytosol. Deoxyribose-phosphate aldolase (EC 4.1.2.4), encoded by WP_068202277.1.
- Acetaldehyde + H2O + NAD+ -> Acetate + 2 H+ + NADH in the cytosol. Aldehyde dehydrogenase (acetaldehyde, NAD) (EC 1.2.1.5), encoded by WP_068202349.1 or WP_068203106.1 or WP_068203358.1.
- Acetaldehyde + H2O + NADP+ -> Acetate + 2 H+ + NADPH in the cytosol. Aldehyde dehydrogenase (acetaldehyde, NADP) (EC 1.2.1.5), encoded by WP_068202349.1.
- 2-Deoxy-D-ribose 1-phosphate <-> 2-Deoxy-D-ribose 5-phosphate in the cytosol. Phosphopentomutase 2 (deoxyribose) (EC 5.4.2.7), encoded by WP_068200863.1.
- Formyl-CoA + Oxalate <-> Formate + Oxalyl-CoA in the cytosol. Formyl-CoA Transferase (EC 2.8.3.16), encoded by WP_083973312.1.
- D-Galactarate -> 5-Dehydro-4-deoxy-D-glucarate + H2O in the cytosol. Galactarate dehydratase (EC 4.2.1.42), encoded by WP_068202661.1.
- 5-Dehydro-4-deoxy-D-glucarate -> 2-Hydroxy-3-oxopropanoate + Pyruvate in the cytosol. 5-dehydro-4-deoxyglucarate aldolase (EC 4.1.2.20), no gene assigned.
- Hydroxypyruvate <-> 2-Hydroxy-3-oxopropanoate in the cytosol. Hydroxypyruvate isomerase (EC 5.3.1.22), no gene assigned.
- 2-Hydroxy-3-oxopropanoate + H+ + NADH <-> (R)-Glycerate + NAD+ in the cytosol. Tartronate semialdehyde reductase (EC 1.1.1.60), no gene assigned.
- H2O + Melibiose -> D-Galactose + D-Glucose in the cytosol. A-galactosidase (melibiose) (EC 3.2.1.22), encoded by WP_068204722.1 or WP_083973653.1.
- ATP + D-Galactose <-> ADP + Alpha-D-Galactose 1-phosphate + H+ in the cytosol. Galactokinase (EC 2.7.1.6), encoded by WP_068202381.1.
- Alpha-D-Galactose 1-phosphate + UDPglucose <-> D-Glucose 1-phosphate + UDPgalactose in the cytosol. UDPglucose--hexose-1-phosphate uridylyltransferase (EC 2.7.7.12), no gene assigned.
- D-Glucose 1-phosphate <-> D-Glucose 6-phosphate in the cytosol. Phosphoglucomutase (EC 5.4.2.5), encoded by WP_068202971.1.
- D-Glucose 6-phosphate + UDPglucose -> H+ + Alpha,alpha'-Trehalose 6-phosphate + UDP in the cytosol. Alpha,alpha-trehalose-phosphate synthase (UDP-forming) (EC 2.4.1.15), encoded by WP_068203845.1.
- H2O + Alpha,alpha'-Trehalose 6-phosphate -> Phosphate + Trehalose in the cytosol. Trehalose-phosphatase (EC 3.1.3.12), encoded by WP_068200020.1 and WP_068203844.1.
- Trehalose <-> Maltose in the cytosol. Maltose trehalose isomerase (EC 5.4.99.16), encoded by WP_068204576.1 or WP_068205414.1.
- Maltose + Maltotriose -> D-Glucose + Maltotetraose in the cytosol. Amylomaltase (maltotriose) (EC 2.4.1.25), encoded by WP_068205017.1.
- Maltose + Maltotetraose -> D-Glucose + Maltopentaose in the cytosol. Amylomaltase (maltotetraose) (EC 2.4.1.25), encoded by WP_068205017.1.
- Maltose + Maltopentaose -> D-Glucose + Maltohexaose in the cytosol. Amylomaltase (maltopentaose) (EC 2.4.1.25), encoded by WP_068205017.1.
- Maltose + Maltohexaose -> D-Glucose + Maltoheptaose in the cytosol. Amylomaltase (maltohexaose) (EC 2.4.1.25), encoded by WP_068205017.1.
- H2O + Maltoheptaose -> D-Glucose + Maltohexaose in the cytosol. Maltodextrin glucosidase (maltoheptaose) (EC 3.2.1.20), encoded by WP_068204722.1.
- H2O + Maltohexaose -> D-Glucose + Maltopentaose in the cytosol. Maltodextrin glucosidase (maltohexaose) (EC 3.2.1.20), encoded by WP_068204722.1.
- H2O + Maltopentaose -> D-Glucose + Maltotetraose in the cytosol. Maltodextrin glucosidase (maltopentaose) (EC 3.2.1.74), encoded by WP_068204722.1.
- H2O + Maltotetraose -> D-Glucose + Maltotriose in the cytosol. Maltodextrin glucosidase (maltotetraose), encoded by WP_068204722.1.
- H2O + Maltotriose -> D-Glucose + Maltose in the cytosol. Maltodextrin glucosidase (maltotriose) (EC 3.2.1.20), encoded by WP_068204722.1.
- UDPglucose <-> UDPgalactose in the cytosol. UDPglucose 4-epimerase (EC 5.1.3.2), encoded by WP_068201211.1 or WP_068201453.1 or WP_068203565.1.
- D-Glucarate -> 5-Dehydro-4-deoxy-D-glucarate + H2O in the cytosol. Glucarate dehydratase (EC 4.2.1.40), encoded by WP_068203105.1.
- D-Glucuronate <-> D-Fructuronate in the cytosol. Glucuronate isomerase (D-glucuronate) (EC 5.3.1.12), encoded by WP_068202687.1.
- D-Mannonate + NAD+ <-> D-Fructuronate + H+ + NADH in the cytosol. Mannonate oxidoreductase (EC 1.1.1.57), encoded by WP_068202685.1.
- D-Galacturonate <-> D-Tagaturonate in the cytosol. Glucuronate isomerase (D-galacturonate) (EC 5.3.1.12), encoded by WP_068202687.1.
- H+ + Hydroxypyruvate + NADH -> (R)-Glycerate + NAD+ in the cytosol. Hydroxypyruvate reductase (NADH) (EC 1.1.1.81), encoded by WP_068204667.1.
- Myo-Inositol + NADP+ <-> H+ + NADPH + 2-Inosose in the cytosol. Ketoinositol reductase, encoded by WP_068200075.1.
- H2O + Lactose -> D-Galactose + D-Glucose in the cytosol. B-galactosidase (EC 3.2.1.23), encoded by WP_068202691.1.
- H2O + Lactose -> D-Galactose + D-Glucose in the periplasm. B-galactosidase (EC 3.2.1.23), encoded by WP_068201869.1.
- D-Mannonate -> 2-Dehydro-3-deoxy-D-gluconate + H2O in the cytosol. D-mannonate hydrolyase (EC 4.2.1.8), encoded by WP_068202688.1.
- 2-Dehydro-3-deoxy-D-gluconate + ATP -> 2-Dehydro-3-deoxy-D-gluconate 6-phosphate + ADP + H+ in the cytosol. 2-dehydro-3-deoxygluconokinase (EC 2.7.1.45), encoded by WP_068202698.1.
- 2-Oxobutanoate + CoA -> Formate + Propanoyl-CoA in the cytosol. 2-Oxobutanoate formate lyase (EC 2.3.1.54), encoded by WP_068200912.1 or (WP_068200912.1 and WP_068200914.1).
- H2O + Oxaloacetate + Propanoyl-CoA -> 2-Methylcitrate + CoA + H+ in the cytosol. 2-methylcitrate synthase (EC 2.3.3.5), no gene assigned.
- 2-Methylcitrate -> Cis-2-Methylaconitate + H2O in the cytosol. 2-methylcitrate dehydratase (EC 4.2.1.79), encoded by WP_068204431.1.
- Cis-2-Methylaconitate + H2O <-> Methylisocitrate in the cytosol. 2-methylisocitrate dehydratase (EC 4.2.1.99), no gene assigned.
- H2O + 2-Oxopent-4-enoate -> 4-Hydroxy-2-oxopentanoate in the cytosol. 2-oxopent-4-enoate hydratase (EC 4.2.1.80), encoded by WP_068205254.1.
- 4-Hydroxy-2-oxopentanoate -> Acetaldehyde + Pyruvate in the cytosol. 4-hydroxy-2-oxopentanoate aldolase (EC 4.1.3.39), no gene assigned.
- H+ + NADPH + O2 + Phenylacetyl-CoA -> H2O + NADP+ + Ring 1,2-epoxyphenylacetyl-CoA in the cytosol. Ring 1,2-phenylacetyl-CoA epoxidase (NADPH), no gene assigned.
- Ring 1,2-epoxyphenylacetyl-CoA <-> 2-oxepin-2(3H)-ylideneacetyl-CoA in the cytosol. Ring 1,2-epoxyphenylacetyl-CoA isomerase (oxepin-CoA forming), encoded by WP_083972748.1 or WP_083973480.1.
- 2-oxepin-2(3H)-ylideneacetyl-CoA + 2 H2O + NADP+ -> 3-oxo-5,6-dehydrosuberyl-CoA + 2 H+ + NADPH in the cytosol. Oxepin-CoA hydrolase/ 3-oxo-5,6-dehydrosuberyl-CoA semialdehyde dehydrogenase (NADP+), encoded by WP_068201504.1 or WP_068202645.1.
- 3-oxo-5,6-dehydrosuberyl-CoA + CoA -> 2,3-dehydroadipyl-CoA + Acetyl-CoA in the cytosol. 3-oxo-5,6-dehydrosuberyl-CoA thiolase (EC 2.3.1.223), encoded by (WP_068201505.1 and WP_083972748.1) or (WP_068201505.1 and WP_083973480.1).
- 2,3-dehydroadipyl-CoA + H2O <-> (3S)-3-Hydroxyadipyl-CoA in the cytosol. 2,3-dehydroadipyl-CoA hydratase (EC 4.2.1.17), encoded by WP_068200925.1.
- (3S)-3-Hydroxyadipyl-CoA + NAD+ <-> H+ + NADH + 3-Oxoadipyl-CoA in the cytosol. 3-hydroxyadipyl-CoA dehydrogenase (NAD+) (EC 1.1.1.35), no gene assigned.
- 2-Phosphoglycolate + H2O -> Glycolate + Phosphate in the cytosol. Phosphoglycolate phosphatase (EC 3.1.3.18), encoded by WP_068200228.1 or WP_068205208.1 or WP_083973091.1.
- D-Mannose 1-phosphate <-> D-Mannose 6-phosphate in the cytosol. Phosphomannomutase (EC 5.4.2.8), encoded by WP_068202273.1 or WP_068202503.1 or WP_083973644.1.
- H2O + D-Mannose 6-phosphate -> D-Mannose + Phosphate in the cytosol. Mannose 6-phosphate phosphatase, encoded by WP_068201679.1 or WP_068203022.1.
- Alpha-D-Ribose 1-phosphate <-> Alpha-D-Ribose 5-phosphate in the cytosol. Phosphopentomutase (EC 5.4.2, 5.4.2.2, 5.4.2.7), encoded by WP_068200863.1.
- H2O + Alpha-D-Ribose 5-phosphate -> Phosphate + D-Ribose in the cytosol. Ribose 5-phosphate phosphatase, encoded by WP_068203022.1.
- ATP + D-Ribose -> ADP + H+ + Alpha-D-Ribose 5-phosphate in the cytosol. Ribokinase (EC 2.7.1.15), encoded by WP_068202654.1 or WP_068203004.1.
- L-Rhamnose <-> L-Rhamnulose in the cytosol. L-rhamnose isomerase (EC 5.3.1.14), encoded by WP_068201624.1.
- ATP + L-Rhamnulose -> ADP + H+ + L-Rhamnulose 1-phosphate in the cytosol. Rhamnulokinase (EC 2.7.1.5), encoded by WP_068201621.1.
- L-Rhamnulose 1-phosphate <-> Dihydroxyacetone phosphate + L-Lactaldehyde in the cytosol. Rhamnulose-1-phosphate aldolase (EC 4.1.2.19), no gene assigned.
- H2O + L-Lactaldehyde + NAD+ -> 2 H+ + L-Lactate + NADH in the cytosol. Lactaldehyde dehydrogenase (EC 1.2.1.22), encoded by WP_068202349.1 or WP_068203358.1.
- D-Xylose <-> D-Xylulose in the cytosol. Xylose isomerase (EC 5.3.1.5), encoded by WP_068203965.1.
- ATP + D-Xylulose -> ADP + H+ + D-Xylulose 5-phosphate in the cytosol. Xylulokinase (EC 2.7.1.17), encoded by WP_068203963.1.